A KEGG organism pathway
Organism: Corynebacterium testudinoris (Prokaryotes > Bacteria > Actinomycetota > Corynebacterium)
Derived from the reference map by orthology, which does not show that the pathway is active here.

Reaction sequence 1:
1) alpha-D-Glucose => alpha-D-Glucose 6-phosphate. ATP + alpha-D-Glucose <=> ADP + alpha-D-Glucose 6-phosphate (R01786, EC 2.7.1.2). Catalysed by glucokinase: glkA (CTEST_09045), CTEST_11465. Alternatively: Polyphosphate + alpha-D-Glucose <=> Polyphosphate + alpha-D-Glucose 6-phosphate (R02189, EC 2.7.1.63). Catalysed by polyphosphate glucokinase: ppgK (CTEST_07635).
2) alpha-D-Glucose 6-phosphate <=> D-Fructose 6-phosphate (R13199, EC 5.3.1.9). Catalysed by glucose-6-phosphate isomerase: pgi (CTEST_03650).
3) D-Fructose 6-phosphate => D-Fructose 1,6-bisphosphate. ATP + D-Fructose 6-phosphate <=> ADP + D-Fructose 1,6-bisphosphate (R00756, EC 2.7.1.11). Catalysed by ATP-dependent phosphofructokinase / diphosphate-dependent phosphofructokinase: pfkA (CTEST_05550).
4) D-Fructose 1,6-bisphosphate <=> Glycerone phosphate + D-Glyceraldehyde 3-phosphate (R01068, EC 4.1.2.13). Catalysed by fructose-bisphosphate aldolase, class II: fba (CTEST_11955).
5) Glycerone phosphate <=> D-Glyceraldehyde 3-phosphate. D-Glyceraldehyde 3-phosphate <=> Glycerone phosphate (R01015, EC 5.3.1.1). Catalysed by triosephosphate isomerase (TIM): tpiA (CTEST_07095).
6) D-Glyceraldehyde 3-phosphate <=> 3-Phospho-D-glyceroyl phosphate. D-Glyceraldehyde 3-phosphate + Orthophosphate + NAD+ <=> 3-Phospho-D-glyceroyl phosphate + NADH + H+ (R01061, EC 1.2.1.12). Catalysed by glyceraldehyde 3-phosphate dehydrogenase (phosphorylating): gapB (CTEST_04130), gap (CTEST_07105).
7) 3-Phospho-D-glyceroyl phosphate <=> 3-Phospho-D-glycerate. ATP + 3-Phospho-D-glycerate <=> ADP + 3-Phospho-D-glyceroyl phosphate (R01512, EC 2.7.2.3). Catalysed by phosphoglycerate kinase: pgk (CTEST_07100).
8) 3-Phospho-D-glycerate <=> 2-Phospho-D-glycerate. 2-Phospho-D-glycerate <=> 3-Phospho-D-glycerate (R01518, EC 5.4.2.11). Catalysed by 2,3-bisphosphoglycerate-dependent phosphoglycerate mutase: gpmA (CTEST_01570).
9) 2-Phospho-D-glycerate <=> Phosphoenolpyruvate. 2-Phospho-D-glycerate <=> Phosphoenolpyruvate + H2O (R00658, EC 4.2.1.11). Catalysed by enolase 1/2/3: eno (CTEST_04245).
10) Phosphoenolpyruvate => Pyruvate. ATP + Pyruvate <=> ADP + Phosphoenolpyruvate (R00200, EC 2.7.1.40). Catalysed by pyruvate kinase: pyk (CTEST_08650), CTEST_12515.

Reaction sequence 2:
1) Oxaloacetate => Phosphoenolpyruvate. GTP + Oxaloacetate <=> GDP + Phosphoenolpyruvate + CO2 (R00431, EC 4.1.1.32). Catalysed by phosphoenolpyruvate carboxykinase (GTP): pckG (CTEST_12305). Alternatively: ITP + Oxaloacetate <=> IDP + Phosphoenolpyruvate + CO2 (R00726, EC 4.1.1.32). Catalysed by phosphoenolpyruvate carboxykinase (GTP): pckG.
2) Phosphoenolpyruvate <=> 2-Phospho-D-glycerate. Reaction R00658 (eno), as in step 9 of reaction sequence 1.
3) 2-Phospho-D-glycerate <=> 3-Phospho-D-glycerate. Reaction R01518 (gpmA), as in step 8 of reaction sequence 1.
4) 3-Phospho-D-glycerate <=> 3-Phospho-D-glyceroyl phosphate. Reaction R01512 (pgk), as in step 7 of reaction sequence 1.
5) 3-Phospho-D-glyceroyl phosphate <=> D-Glyceraldehyde 3-phosphate. Reaction R01061 (gapB, gap), as in step 6 of reaction sequence 1.
6) D-Glyceraldehyde 3-phosphate <=> Glycerone phosphate. Reaction R01015 (tpiA), as in step 5 of reaction sequence 1.
7) Glycerone phosphate + D-Glyceraldehyde 3-phosphate <=> D-Fructose 1,6-bisphosphate. Reaction R01068 (fba), as in step 4 of reaction sequence 1.
8) D-Fructose 1,6-bisphosphate => D-Fructose 6-phosphate. D-Fructose 1,6-bisphosphate + H2O <=> D-Fructose 6-phosphate + Orthophosphate (R00762, EC 3.1.3.11). Catalysed by fructose-1,6-bisphosphatase II: glpX (CTEST_04425).

Reaction sequence 3:
1) Pyruvate + Thiamin diphosphate => 2-(alpha-Hydroxyethyl)thiamine diphosphate. Pyruvate + Thiamin diphosphate <=> 2-(alpha-Hydroxyethyl)thiamine diphosphate + CO2 (R00014, EC 1.2.4.1). Catalysed by pyruvate dehydrogenase E1 component: aceE (CTEST_09360).
2) 2-(alpha-Hydroxyethyl)thiamine diphosphate + Enzyme N6-(lipoyl)lysine <=> [Dihydrolipoyllysine-residue acetyltransferase] S-acetyldihydrolipoyllysine + Thiamin diphosphate (R03270, EC 1.2.4.1). Catalysed by pyruvate dehydrogenase E1 component: aceE.
3) [Dihydrolipoyllysine-residue acetyltransferase] S-acetyldihydrolipoyllysine <=> Acetyl-CoA + Enzyme N6-(dihydrolipoyl)lysine. Acetyl-CoA + Enzyme N6-(dihydrolipoyl)lysine <=> CoA + [Dihydrolipoyllysine-residue acetyltransferase] S-acetyldihydrolipoyllysine (R02569, EC 2.3.1.12). Catalysed by pyruvate dehydrogenase E2 component (dihydrolipoyllysine-residue acetyltransferase): aceF (CTEST_09140).
  Alternative to steps 1-3: Pyruvate => Acetyl-CoA. Pyruvate + CoA + NAD+ <=> Acetyl-CoA + CO2 + NADH + H+ (R00209, EC 1.2.1.104). Catalysed by pyruvate dehydrogenase E1 component: aceE; dihydrolipoyl dehydrogenase: lpd (CTEST_01445); pyruvate dehydrogenase E2 component (dihydrolipoyllysine-residue acetyltransferase): aceF.
4) Enzyme N6-(dihydrolipoyl)lysine <=> Enzyme N6-(lipoyl)lysine. Enzyme N6-(dihydrolipoyl)lysine + NAD+ <=> Enzyme N6-(lipoyl)lysine + NADH + H+ (R07618, EC 1.8.1.4). Catalysed by dihydrolipoyl dehydrogenase: lpd.

Further reactions:
  beta-D-Glucose => beta-D-Glucose 6-phosphate. ATP + beta-D-Glucose <=> ADP + beta-D-Glucose 6-phosphate (R01600, EC 2.7.1.2). Catalysed by glucokinase: glkA, CTEST_11465.
  beta-D-Glucose => beta-D-Glucose 6-phosphate. Polyphosphate + beta-D-Glucose <=> Polyphosphate + beta-D-Glucose 6-phosphate (R02187, EC 2.7.1.63). Catalysed by polyphosphate glucokinase: ppgK.
  alpha-D-Glucose 6-phosphate <=> beta-D-Glucose 6-phosphate (R02739, EC 5.1.3.15, 5.3.1.9). Catalysed by glucose-6-phosphate 1-epimerase: CTEST_09745; glucose-6-phosphate isomerase: pgi.
  alpha-D-Glucose 6-phosphate <=> beta-D-Fructose 6-phosphate (R02740, EC 5.3.1.9). Catalysed by glucose-6-phosphate isomerase: pgi.
  D-Fructose 6-phosphate <=> D-Fructose 1,6-bisphosphate. Diphosphate + D-Fructose 6-phosphate <=> Orthophosphate + D-Fructose 1,6-bisphosphate (R00764, EC 2.7.1.90). Catalysed by ATP-dependent phosphofructokinase / diphosphate-dependent phosphofructokinase: pfkA.
  Acetaldehyde <=> Acetate. Acetaldehyde + NADP+ + H2O <=> Acetate + NADPH + H+ (R00711, EC 1.2.1.-). Catalysed by aldehyde dehydrogenase: aldA (CTEST_12095).
  (S)-Lactate <=> Pyruvate. (S)-Lactate + NAD+ <=> Pyruvate + NADH + H+ (R00703, EC 1.1.1.27). Catalysed by L-lactate dehydrogenase: CTEST_01515, ldh (CTEST_12565).
  Ethanol <=> Acetaldehyde. Ethanol + NAD+ <=> Acetaldehyde + NADH + H+ (R00754, EC 1.1.1.1). Catalysed by alcohol dehydrogenase, propanol-preferring: adh (CTEST_12015).
  D-Glucose 1-phosphate <=> alpha-D-Glucose 6-phosphate (R00959, EC 5.4.2.2). Catalysed by phosphoglucomutase: celB (CTEST_11005).
  D-Glucose => alpha-D-Glucose 6-phosphate. Protein N(pi)-phospho-L-histidine + D-Glucose <=> Protein histidine + alpha-D-Glucose 6-phosphate (R02738, EC 2.7.1.199). Catalysed by sugar PTS system EIIA component: CTEST_05400, CTEST_05410, CTEST_11505; glucose PTS system EIICB or EIICBA component: CTEST_05395.
  Salicin => Salicin 6-phosphate. Protein N(pi)-phospho-L-histidine + Salicin <=> Protein histidine + Salicin 6-phosphate (R04394, EC 2.7.1.-). Catalysed by sugar PTS system EIIA component: CTEST_05400, CTEST_05410, CTEST_11505.
  Salicin 6-phosphate => beta-D-Glucose 6-phosphate. Salicin 6-phosphate + H2O <=> Salicyl alcohol + beta-D-Glucose 6-phosphate (R05134, EC 3.2.1.86). Catalysed by 6-phospho-beta-glucosidase: abgA (CTEST_10680), bglA (CTEST_11730).
  Arbutin => Arbutin 6-phosphate. Protein N(pi)-phospho-L-histidine + Arbutin <=> Protein histidine + Arbutin 6-phosphate (R05132, EC 2.7.1.-). Catalysed by sugar PTS system EIIA component: CTEST_05400, CTEST_05410, CTEST_11505.
  Arbutin 6-phosphate => beta-D-Glucose 6-phosphate. Arbutin 6-phosphate + H2O <=> Hydroquinone + beta-D-Glucose 6-phosphate (R05133, EC 3.2.1.86). Catalysed by 6-phospho-beta-glucosidase: abgA, bglA.

This pathway is Glycolysis / Gluconeogenesis - Corynebacterium testudinoris.
KEGG pathway cted00010
Class: Metabolism > Carbohydrate metabolism

Glycolysis is the process of converting glucose into pyruvate and generating small amounts of ATP (energy) and NADH (reducing power). It is a central pathway that produces important precursor metabolites: six-carbon compounds of glucose-6P and fructose-6P and three-carbon compounds of glycerone-P, glyceraldehyde-3P, glycerate-3P, phosphoenolpyruvate, and pyruvate. Acetyl-CoA, another important precursor metabolite, is produced by oxidative decarboxylation of pyruvate. When the enzyme genes of this pathway are examined in completely sequenced genomes, the reaction steps of three-carbon compounds from glycerone-P to pyruvate form a conserved core module, which is found in almost all organisms and which sometimes contains operon structures in bacterial genomes. Gluconeogenesis is a synthesis pathway of glucose from noncarbohydrate precursors. It is essentially a reversal of glycolysis with minor variations of alternative paths.

Modules complete in this genome:
  Glycolysis, core module involving three-carbon compounds (M00002)
  Gluconeogenesis, oxaloacetate => fructose-6P (M00003)
  Glycolysis (Embden-Meyerhof pathway), glucose => pyruvate (M00001)
  Pyruvate oxidation, pyruvate => acetyl-CoA (M00307)
